Glycolysis in Peptacetobacter hiranonis DSM 13275

Class: Carbohydrate degradation. Proteins placed by automatic annotation (unreviewed entries).

Sub-pathway: D-glyceraldehyde 3-phosphate and glycerone phosphate from D-glucose
Step 2 of 4: glucose-6-phosphate isomerase (EC 5.3.1.9). Genes: pgi (CLOHIR_01209, B6FZA5)
  alpha-D-glucose 6-phosphate = beta-D-fructose 6-phosphate [RHEA:11816]
Step 3 of 4: 6-phosphofructokinase (EC 2.7.1.11). Genes: pfkA (CLOHIR_00681, B6FXT0)
  beta-D-fructose 6-phosphate + ATP = beta-D-fructose 1,6-bisphosphate + ADP + H(+) [RHEA:16109]

Sub-pathway: D-glyceraldehyde 3-phosphate from glycerone phosphate
Step 1 of 1: triose-phosphate isomerase (EC 5.3.1.1). Genes: tpiA (CLOHIR_00839, B6FY88)
  D-glyceraldehyde 3-phosphate = dihydroxyacetone phosphate [RHEA:18585]

Sub-pathway: pyruvate from D-glyceraldehyde 3-phosphate
Step 2 of 5: phosphoglycerate kinase (EC 2.7.2.3). Genes: pgk (CLOHIR_00838, B6FY87)
  (2R)-3-phosphoglycerate + ATP = (2R)-3-phospho-glyceroyl phosphate + ADP [RHEA:14801]
Step 3 of 5: phosphoglycerate mutase (2,3-diphosphoglycerate-dependent) (EC 5.4.2.11); phosphoglycerate mutase (2,3-diphosphoglycerate-independent) (EC 5.4.2.12). Genes: gpmI (CLOHIR_00840, B6FY89)
  (2R)-2-phosphoglycerate = (2R)-3-phosphoglycerate [RHEA:15901]
Step 5 of 5: pyruvate kinase (EC 2.7.1.40). Genes: pyk (CLOHIR_00682, B6FXT1)
  pyruvate + ATP = phosphoenolpyruvate + ADP + H(+) [RHEA:18157]
